Clusters of the STRING functional association network
Organism: Bos taurus

Cadherin, Y-type LIR-motif: CDH4, CDH7, CDH12, CDH8, CDH9-2
Mixed, incl. Negative regulation of cell adhesion involved in substrate-bound cell migration, and Protocadherin: CDH24, PCDH20, ITGB1BP1, PCDH9, LGALSL, ENSBTAP00000073943
Mixed, incl. CBF/Mak21 family, and Pumilio-like repeats: DDX24, DDX56, PUM3, RBM28, DDX27, CEBPZ, RBM34, DDX54
Mixed, incl. L-ascorbate:sodium symporter activity, and TASOR: CDH20, CABP7, TCEA2, NXPH4, TASOR2, SLC23A2
Mixed, incl. DOK4/5/6, PH domain, and UNC-6/NTR/C345C module: FHL3, PKP4, DOK4, ADAMTSL5, KLF3, TMEM184B
Mixed, incl. Glial cell-derived neurotrophic factor receptor signaling pathway, and Glial cell line-derived neurotrophic factor family: NRTN, RET, VWA8, DOK2, GDNF, GFRA3, GFRAL, MARCHF11, GDF15, GRB7, ARTN, DOK1, PSPN, GFRA4, DOK6, CCDC102B, ALPK2, GFRA2, GFRA1, TINAGL1
Glial cell-derived neurotrophic factor receptor signaling pathway, and Glial cell line-derived neurotrophic factor family: NRTN, RET, DOK2, GDNF, GFRA3, GFRAL, GDF15, GRB7, ARTN, DOK1, PSPN, GFRA4, GFRA2, GFRA1, TINAGL1
GDNF receptor alpha, and Glial cell line-derived neurotrophic factor family: NRTN, RET, DOK2, GDNF, GFRA3, DOK1, PSPN, GFRA4, GFRA2, GFRA1
Glial cell line-derived neurotrophic factor receptor, alpha 1/2, and Glial cell line-derived neurotrophic factor family: NRTN, RET, GDNF, GFRA2, GFRA1
Mixed, incl. Epicardium morphogenesis, and ATPase, dynein-related, AAA domain: VWA8, MARCHF11, DOK6, CCDC102B, ALPK2
Mixed, incl. Graft-versus-host disease, and Cell adhesion molecules: HAVCR2, PRF1, CD69, GZMK, CD274, LGALS9, CD226, CD70, GZMB, CD7, BTLA, TIGIT, LOC508858, CTLA4, KLRG1, CD5, TBX21, CD96, VTCN1, CD27, ICOSLG, CD2, LOC112445051, CD58, CD40, CD8A, ICOS, GZMA, CD8B, CD4, KLRD1, LCK, gzmA, CD6, NKG2C, NCR1, NKG2A, CTSW, GNLY, LOC617313, PDCD1LG2, KLRC1, FOXP3, LAG3, KLRB1, PVR, CD28, LOC100300483, CD80, LOC100336869, CD40LG, CD86, PDCD1, NKG7, GZMB-2, LOC505326
Mixed, incl. Graft-versus-host disease, and Cell adhesion molecules: HAVCR2, CD69, CD274, LGALS9, CD226, CD70, GZMB, CD7, BTLA, TIGIT, LOC508858, CTLA4, KLRG1, CD5, TBX21, CD96, VTCN1, CD27, ICOSLG, CD2, LOC112445051, CD58, CD40, CD8A, ICOS, CD8B, CD4, KLRD1, LCK, CD6, NKG2C, NCR1, NKG2A, PDCD1LG2, KLRC1, FOXP3, LAG3, PVR, CD28, CD80, LOC100336869, CD40LG, CD86, PDCD1, GZMB-2, LOC505326
Mixed, incl. T cell costimulation, and Tumour necrosis factor family.: HAVCR2, CD69, CD274, LGALS9, CD70, GZMB, CD7, BTLA, CTLA4, KLRG1, CD5, TBX21, VTCN1, CD27, ICOSLG, CD2, LOC112445051, CD58, CD40, CD8A, ICOS, CD8B, CD4, LCK, CD6, PDCD1LG2, FOXP3, LAG3, CD28, CD80, CD40LG, CD86, PDCD1, GZMB-2
Mixed, incl. T cell costimulation, and Tumour necrosis factor family.: HAVCR2, CD69, CD274, LGALS9, CD70, BTLA, CTLA4, VTCN1, CD27, ICOSLG, LOC112445051, CD40, ICOS, PDCD1LG2, FOXP3, LAG3, CD28, CD80, CD40LG, CD86, PDCD1, GZMB-2
Mixed, incl. Tumour necrosis factor family., and CTLA4 inhibitory signaling: CD69, CD274, CD70, CTLA4, CD27, LOC112445051, CD40, FOXP3, CD80, CD40LG, CD86, GZMB-2
CTLA4 inhibitory signaling, and CD40 ligand: CD274, CTLA4, CD40, CD80, CD40LG, CD86
Mixed, incl. Negative regulation of regulatory T cell differentiation, and Galactoside binding: HAVCR2, LGALS9, BTLA, PDCD1LG2, LAG3, PDCD1
Mixed, incl. MHC class I protein complex binding, and Immunoglobulin C2-set: CD7, CD5, CD8A, CD8B, CD4, LCK, CD6
Mixed, incl. Response to lectin, and Regulation of natural killer cell cytokine production: CD226, TIGIT, LOC508858, CD96, KLRD1, NKG2C, NCR1, NKG2A, KLRC1, PVR, LOC100336869, LOC505326
Response to lectin: KLRD1, NKG2C, NCR1, NKG2A, LOC100336869
Mixed, incl. Cytotoxic T cell pyroptotic process, and Immune response to tumor cell: PRF1, GZMK, GZMA, gzmA, CTSW, GNLY, LOC617313, KLRB1, LOC100300483, NKG7
Granzyme-mediated programmed cell death signaling pathway, and Granulysin-like: GZMA, CTSW, GNLY, KLRB1, NKG7
Mixed, incl. Ras GTPase GNL1-like, and Peptidase M24A, methionine aminopeptidase, subfamily 2, binding site: ZNF593, PA2G4, EIF6, NMD3, LSG1
Mixed, incl. Natural killer cell receptor 2B4, immunoglobulin domain, and Fyn/Yrk, SH3 domain: SLAMF1, CD48, FYN, SLAMF6, SH2D1A, CD244
TNFs bind their physiological receptors, and Indoleamine 2,3-dioxygenase: TNFSF4, TNFRSF9, IDO2, HHLA2, CD276, TNFSF15, TNFSF8, TMIGD2, BTNL2, TNFRSF8, TNFSF9, TNFSF18, TNFRSF25, TNFRSF4, TNFRSF18, KIR3DL1
TNFs bind their physiological receptors: TNFSF4, TNFRSF9, CD276, TNFSF15, TNFSF8, TNFRSF8, TNFSF9, TNFSF18, TNFRSF25, TNFRSF4, TNFRSF18
TNFs bind their physiological receptors: TNFSF4, TNFRSF9, TNFSF9, TNFSF18, TNFRSF4, TNFRSF18
Mixed, incl. Indoleamine 2,3-dioxygenase, and B-cell antigen receptor complex-associated protein alpha/beta chain: IDO2, HHLA2, TMIGD2, BTNL2, KIR3DL1
Chemokine receptors bind chemokines, and Chemokine interleukin-8-like domain: CXCR4, CCL17, CCR3, CCL28, CCL11, CCL25, CXCL14, CCL4, CCR5, CXCL13, CXCL5, XCL1, XCL2, CCL2, CCL14, PPBP, CCL19, CCR2, CCL8, CXCR3, CCL27, CCR8, CXCR6, GRO1, CCL22, CXCL16, ACKR3, CXCL17, CCR10, CCR1, ACKR4, CXCL8, XCR1, CCL20, CCL21, CXCL11, CCL3, CCR6, CCL24, CXCL10, CXCL2, CXCL3, CCL1, CCR4, CXCR1, CXCR5, CX3CL1, CCL5, CCR9, CXCL9, CX3CR1, LOC508666, CCL26, CXCL12, CCL16, CXCR2, CCR7, LOC508933
Chemokine receptors bind chemokines: CXCR4, CCL17, CCR3, CCL28, CCL11, CCL25, CCL4, CCR5, CXCL13, CXCL5, CCL2, PPBP, CCL19, CCR2, CCL8, CXCR3, CCL27, CCR8, CXCR6, GRO1, CCL22, CXCL16, ACKR3, CCR10, CCR1, ACKR4, CXCL8, CCL20, CCL21, CXCL11, CCL3, CCR6, CCL24, CXCL10, CXCL2, CCL1, CCR4, CXCR1, CXCR5, CX3CL1, CCL5, CCR9, CXCL9, CX3CR1, LOC508666, CCL26, CXCL12, CCL16, CXCR2, CCR7, LOC508933
Chemokine receptors bind chemokines: CXCR4, CCL17, CCL25, CCL4, CCR5, CXCL13, CXCL5, PPBP, CCL19, CXCR3, CCR8, CXCR6, GRO1, CCL22, CXCL16, ACKR3, CCR1, ACKR4, CXCL8, CCL20, CCL21, CXCL11, CCL3, CCR6, CXCL10, CXCL2, CCL1, CCR4, CXCR1, CXCR5, CX3CL1, CCL5, CCR9, CXCL9, CX3CR1, CXCL12, CCL16, CXCR2, CCR7
Chemokine receptors bind chemokines: CXCR4, CCL17, CCL4, CCR5, CXCL13, CXCL5, PPBP, CXCR3, CCR8, CXCR6, GRO1, CCL22, CXCL16, ACKR3, CCR1, CXCL8, CCL20, CXCL11, CCL3, CCR6, CXCL10, CXCL2, CCL1, CCR4, CXCR1, CXCR5, CX3CL1, CCL5, CXCL9, CX3CR1, CXCL12, CCL16, CXCR2
Chemokine receptors bind chemokines: CXCR4, CCL4, CCR5, CXCL13, CXCL5, PPBP, CXCR3, CCR8, CXCR6, GRO1, CXCL16, ACKR3, CCR1, CXCL8, CCL20, CXCL11, CCL3, CCR6, CXCL10, CXCL2, CCL1, CXCR1, CXCR5, CCL5, CXCL9, CXCL12, CCL16, CXCR2
Chemokine receptors bind chemokines: CCL4, CCR5, CXCL13, CXCL5, PPBP, CXCR3, CCR8, GRO1, CCR1, CXCL8, CCL20, CXCL11, CCL3, CCR6, CXCL10, CXCL2, CCL1, CXCR1, CXCR5, CCL5, CXCL9, CCL16, CXCR2
CXC chemokine, and C-X-C chemokine receptor activity: CCL4, CCR5, CXCL13, CXCL5, PPBP, CXCR3, GRO1, CXCL8, CCL20, CXCL11, CCL3, CCR6, CXCL10, CXCL2, CXCR1, CXCR5, CXCL9, CXCR2
CXCR3 chemokine receptor binding, and C-X-C chemokine receptor activity: CCL4, CCR5, CXCL13, PPBP, CXCR3, CXCL11, CCL3, CXCL10, CXCR5, CXCL9
CXCR3 chemokine receptor binding: PPBP, CXCR3, CXCL11, CXCL10, CXCL9
interleukin-8 binding, and CXC chemokine: CXCL5, GRO1, CXCL8, CXCL2, CXCR1, CXCR2
Mixed, incl. CC chemokine receptor 1, and Negative regulation of macrophage apoptotic process: CCR8, CCR1, CCL1, CCL5, CCL16
Mixed, incl. CCR10 chemokine receptor binding, and Regulation of T cell costimulation: CCL25, CCL19, ACKR4, CCL21, CCR9, CCR7
